Phosphatidylglycerol biosynthesis in Ehrlichia sennetsu str. Miyayama

Class: Phospholipid metabolism. Proteins placed by automatic annotation (unreviewed entries).

Sub-pathway: phosphatidylglycerol from CDP-diacylglycerol
Step 2 of 2: phosphatidylglycerophosphatase (EC 3.1.3.27). Genes: pgpA (NSE_0292, Q2GEB3)
  a 1,2-diacyl-sn-glycero-3-phospho-(1'-sn-glycero-3'-phosphate) + H2O = a 1,2-diacyl-sn-glycero-3-phospho-(1'-sn-glycerol) + phosphate [RHEA:33751]
